Organism: Kroppenstedtia pulmonis. Proteins placed by automatic annotation (unreviewed entries).

Sub-pathway: L-histidine from 5-phospho-alpha-D-ribose 1-diphosphate
Step 1 of 9: ATP phosphoribosyltransferase (EC 2.4.2.17). Genes: hisG (GXN76_01150, A0A7D3Y2Y6)
  1-(5-phospho-beta-D-ribosyl)-ATP + diphosphate = 5-phospho-alpha-D-ribose 1-diphosphate + ATP [RHEA:18473]
Step 3 of 9: phosphoribosyl-AMP cyclohydrolase (EC 3.5.4.19); phosphoribosyl-ATP diphosphatase (EC 3.6.1.31). Genes: hisI (GXN76_01180, A0A7D4BNB5)
  1-(5-phospho-beta-D-ribosyl)-5'-AMP + H2O = 1-(5-phospho-beta-D-ribosyl)-5-[(5-phospho-beta-D-ribosylamino)methylideneamino]imidazole-4-carboxamide [RHEA:20049]
  1-(5-phospho-beta-D-ribosyl)-ATP + H2O = 1-(5-phospho-beta-D-ribosyl)-5'-AMP + diphosphate + H(+) [RHEA:22828]
Step 4 of 9: 1-(5-phosphoribosyl)-5-[(5-phosphoribosylamino)methylideneamino]imidazole-4-carboxamide isomerase (EC 5.3.1.16). Genes: hisA (GXN76_01170, A0A7D3XKS7)
  1-(5-phospho-beta-D-ribosyl)-5-[(5-phospho-beta-D-ribosylamino)methylideneamino]imidazole-4-carboxamide = 5-[(5-phospho-1-deoxy-D-ribulos-1-ylimino)methylamino]-1-(5-phospho-beta-D-ribosyl)imidazole-4-carboxamide [RHEA:15469]
Step 5 of 9: imidazole glycerol-phosphate synthase (EC 4.3.2.10). Genes: hisF (GXN76_01175, A0A7D4BHV6)
  5-[(5-phospho-1-deoxy-D-ribulos-1-ylimino)methylamino]-1-(5-phospho-beta-D-ribosyl)imidazole-4-carboxamide + L-glutamine = D-erythro-1-(imidazol-4-yl)glycerol 3-phosphate + 5-amino-1-(5-phospho-beta-D-ribosyl)imidazole-4-carboxamide + L-glutamate + H(+) [RHEA:24793]
Step 5 of 9: imidazole glycerol-phosphate synthase (EC 4.3.2.10); glutaminase (EC 3.5.1.2). Genes: hisH (GXN76_01165, A0A7D3XQ67)
  5-[(5-phospho-1-deoxy-D-ribulos-1-ylimino)methylamino]-1-(5-phospho-beta-D-ribosyl)imidazole-4-carboxamide + L-glutamine = D-erythro-1-(imidazol-4-yl)glycerol 3-phosphate + 5-amino-1-(5-phospho-beta-D-ribosyl)imidazole-4-carboxamide + L-glutamate + H(+) [RHEA:24793]
  L-glutamine + H2O = L-glutamate + NH4(+) [RHEA:15889]
Step 6 of 9: imidazoleglycerol-phosphate dehydratase (EC 4.2.1.19). Genes: hisB (GXN76_01160, A0A7D3XNQ6)
  D-erythro-1-(imidazol-4-yl)glycerol 3-phosphate = 3-(imidazol-4-yl)-2-oxopropyl phosphate + H2O [RHEA:11040]
Step 7 of 9: histidinol-phosphate transaminase (EC 2.6.1.9). Genes: hisC (GXN76_07520, A0A7D3XIW4), hisC (GXN76_07620, A0A7D4CMH2)
  L-histidinol phosphate + 2-oxoglutarate = 3-(imidazol-4-yl)-2-oxopropyl phosphate + L-glutamate [RHEA:23744]
Step 9 of 9: histidinol dehydrogenase (EC 1.1.1.23). Genes: hisD (GXN76_01155, A0A7D4B0U3)
  L-histidinol + 2 NAD(+) + H2O = L-histidine + 2 NADH + 3 H(+) [RHEA:20641]

Not placed at a step:
Other members. Genes: hisZ (GXN76_01145, A0A7D3XH02)

Pathway: L-histidine biosynthesis (amino-acid biosynthesis) in Kroppenstedtia pulmonis.
